# RNA biosynthesis > organelle machinery > RNA polymerase activities > plastid-encoded RNA polymerase (PEP) complex > essential co-factor components > component PAP10/TrxZ

Organism: Actinidia chinensis
Source: MapMan bin assignment (PLAZA 5.0)

Genes assigned to this bin (3):
- Actinidia06230
- Actinidia10152
- Actinidia12748

Identifier: 15.6.1.2.2.10
Parent bin: RNA biosynthesis > organelle machinery > RNA polymerase activities > plastid-encoded RNA polymerase (PEP) complex > essential co-factor components
